Carubv10027246m.g targets (part 1 of 2)
Capsella rubella, PlantRegMap

Method: promoter motif matches that lie in conserved elements or pass the FunTFBS conservation filter

Targets with a functional binding site (FunTFBS) (551):
Carubv10024861m.g, Carubv10021520m.g, Carubv10015703m.g, Carubv10007280m.g, Carubv10020269m.g, Carubv10004238m.g, Carubv10004368m.g, Carubv10006056m.g, Carubv10003976m.g, Carubv10003832m.g, Carubv10018417m.g, Carubv10001209m.g, Carubv10027640m.g, Carubv10001479m.g, Carubv10019038m.g, Carubv10003804m.g, Carubv10028453m.g, Carubv10020713m.g, Carubv10004509m.g, Carubv10018166m.g, Carubv10019758m.g, Carubv10028215m.g, Carubv10012889m.g, Carubv10024787m.g, Carubv10007139m.g,
Carubv10023524m.g, Carubv10020733m.g, Carubv10012971m.g, Carubv10009207m.g, Carubv10003419m.g, Carubv10021633m.g, Carubv10017450m.g, Carubv10024440m.g, Carubv10019171m.g, Carubv10015564m.g, Carubv10025462m.g, Carubv10000254m.g, Carubv10000787m.g, Carubv10009699m.g, Carubv10018527m.g, Carubv10026486m.g, Carubv10024060m.g, Carubv10014015m.g, Carubv10004719m.g, Carubv10012355m.g, Carubv10025217m.g, Carubv10007104m.g, Carubv10017003m.g, Carubv10013156m.g, Carubv10014927m.g,
Carubv10003876m.g, Carubv10018837m.g, Carubv10016664m.g, Carubv10005959m.g, Carubv10014716m.g, Carubv10018224m.g, Carubv10013284m.g, Carubv10010379m.g, Carubv10006092m.g, Carubv10003162m.g, Carubv10027596m.g, Carubv10011124m.g, Carubv10010789m.g, Carubv10012327m.g, Carubv10020395m.g, Carubv10013217m.g, Carubv10000170m.g, Carubv10015559m.g, Carubv10028564m.g, Carubv10013471m.g, Carubv10022731m.g, Carubv10007773m.g, Carubv10016253m.g, Carubv10004549m.g, Carubv10005667m.g,
Carubv10021804m.g, Carubv10010351m.g, Carubv10018786m.g, Carubv10002489m.g, Carubv10010913m.g, Carubv10001497m.g, Carubv10016148m.g, Carubv10021885m.g, Carubv10020331m.g, Carubv10010555m.g, Carubv10024581m.g, Carubv10004480m.g, Carubv10022346m.g, Carubv10017132m.g, Carubv10000628m.g, Carubv10003486m.g, Carubv10012275m.g, Carubv10014259m.g, Carubv10009217m.g, Carubv10013322m.g, Carubv10003879m.g, Carubv10006658m.g, Carubv10004134m.g, Carubv10025171m.g, Carubv10015998m.g,
Carubv10022955m.g, Carubv10015752m.g, Carubv10006009m.g, Carubv10002142m.g, Carubv10015321m.g, Carubv10003169m.g, Carubv10010058m.g, Carubv10009664m.g, Carubv10011251m.g, Carubv10000458m.g, Carubv10002184m.g, Carubv10023262m.g, Carubv10020534m.g, Carubv10013102m.g, Carubv10015237m.g, Carubv10005862m.g, Carubv10025655m.g, Carubv10019195m.g, Carubv10028423m.g, Carubv10026838m.g, Carubv10003091m.g, Carubv10002465m.g, Carubv10025866m.g, Carubv10005895m.g, Carubv10016571m.g,
Carubv10017727m.g, Carubv10023938m.g, Carubv10012334m.g, Carubv10022001m.g, Carubv10021714m.g, Carubv10004122m.g, Carubv10012661m.g, Carubv10024682m.g, Carubv10007262m.g, Carubv10003524m.g, Carubv10011065m.g, Carubv10015088m.g, Carubv10014123m.g, Carubv10000996m.g, Carubv10017118m.g, Carubv10028089m.g, Carubv10020655m.g, Carubv10009249m.g, Carubv10021266m.g, Carubv10013218m.g, Carubv10001032m.g, Carubv10020154m.g, Carubv10016753m.g, Carubv10018275m.g, Carubv10005526m.g,
Carubv10021823m.g, Carubv10009522m.g, Carubv10005533m.g, Carubv10022579m.g, Carubv10005371m.g, Carubv10011100m.g, Carubv10018144m.g, Carubv10016389m.g, Carubv10026763m.g, Carubv10007242m.g, Carubv10026122m.g, Carubv10005890m.g, Carubv10015405m.g, Carubv10012377m.g, Carubv10024711m.g, Carubv10008771m.g, Carubv10013152m.g, Carubv10020105m.g, Carubv10003322m.g, Carubv10024057m.g, Carubv10015230m.g, Carubv10008748m.g, Carubv10006206m.g, Carubv10028475m.g, Carubv10019104m.g,
Carubv10028114m.g, Carubv10009746m.g, Carubv10012545m.g, Carubv10021491m.g, Carubv10000689m.g, Carubv10021321m.g, Carubv10025086m.g, Carubv10009998m.g, Carubv10028318m.g, Carubv10016023m.g, Carubv10018846m.g, Carubv10002419m.g, Carubv10025139m.g, Carubv10019490m.g, Carubv10024328m.g, Carubv10024236m.g, Carubv10019401m.g, Carubv10006197m.g, Carubv10014840m.g, Carubv10007492m.g, Carubv10022243m.g, Carubv10003887m.g, Carubv10016268m.g, Carubv10025853m.g, Carubv10017903m.g,
Carubv10017766m.g, Carubv10014812m.g, Carubv10028665m.g, Carubv10016423m.g, Carubv10019135m.g, Carubv10001585m.g, Carubv10005738m.g, Carubv10016039m.g, Carubv10002774m.g, Carubv10010281m.g, Carubv10028143m.g, Carubv10000811m.g, Carubv10004360m.g, Carubv10020869m.g, Carubv10025207m.g, Carubv10027879m.g, Carubv10011223m.g, Carubv10025691m.g, Carubv10017716m.g, Carubv10001747m.g, Carubv10001638m.g, Carubv10015191m.g, Carubv10013711m.g, Carubv10027703m.g, Carubv10024151m.g,
Carubv10001174m.g, Carubv10011468m.g, Carubv10028078m.g, Carubv10017131m.g, Carubv10028321m.g, Carubv10006719m.g, Carubv10014356m.g, Carubv10023671m.g, Carubv10023474m.g, Carubv10001713m.g, Carubv10000649m.g, Carubv10002517m.g, Carubv10017861m.g, Carubv10025569m.g, Carubv10015444m.g, Carubv10004620m.g, Carubv10006575m.g, Carubv10016093m.g, Carubv10000940m.g, Carubv10025942m.g, Carubv10014046m.g, Carubv10025790m.g, Carubv10019062m.g, Carubv10014181m.g, Carubv10017966m.g,
Carubv10018618m.g, Carubv10011796m.g, Carubv10018788m.g, Carubv10001931m.g, Carubv10028272m.g, Carubv10005987m.g, Carubv10018870m.g, Carubv10010657m.g, Carubv10024534m.g, Carubv10024696m.g, Carubv10027834m.g, Carubv10017990m.g, Carubv10015646m.g, Carubv10009340m.g, Carubv10007691m.g, Carubv10013089m.g, Carubv10012025m.g, Carubv10001004m.g, Carubv10001614m.g, Carubv10005759m.g, Carubv10022614m.g, Carubv10026281m.g, Carubv10026604m.g, Carubv10022827m.g, Carubv10012007m.g,
Carubv10026784m.g, Carubv10012315m.g, Carubv10005839m.g, Carubv10007486m.g, Carubv10025047m.g, Carubv10026370m.g, Carubv10015839m.g, Carubv10002441m.g, Carubv10008723m.g, Carubv10009058m.g, Carubv10015828m.g, Carubv10006449m.g, Carubv10027877m.g, Carubv10022330m.g, Carubv10027219m.g, Carubv10018492m.g, Carubv10022206m.g, Carubv10019323m.g, Carubv10013252m.g, Carubv10018531m.g, Carubv10007663m.g, Carubv10007148m.g, Carubv10017683m.g, Carubv10012159m.g, Carubv10004486m.g,
Carubv10012627m.g, Carubv10024325m.g, Carubv10000977m.g, Carubv10002020m.g, Carubv10009142m.g, Carubv10015848m.g, Carubv10026110m.g, Carubv10009999m.g, Carubv10003051m.g, Carubv10027179m.g, Carubv10017941m.g, Carubv10013834m.g, Carubv10016086m.g, Carubv10025883m.g, Carubv10023099m.g, Carubv10025696m.g, Carubv10014193m.g, Carubv10011044m.g, Carubv10022088m.g, Carubv10020755m.g, Carubv10019169m.g, Carubv10023490m.g, Carubv10001861m.g, Carubv10021514m.g, Carubv10025033m.g,
Carubv10024797m.g, Carubv10006207m.g, Carubv10020723m.g, Carubv10028391m.g, Carubv10023220m.g, Carubv10022312m.g, Carubv10027116m.g, Carubv10013625m.g, Carubv10021938m.g, Carubv10022937m.g, Carubv10005779m.g, Carubv10001721m.g, Carubv10024810m.g, Carubv10019533m.g, Carubv10027943m.g, Carubv10011417m.g, Carubv10012083m.g, Carubv10013405m.g, Carubv10010881m.g, Carubv10016768m.g, Carubv10007028m.g, Carubv10014609m.g, Carubv10018456m.g, Carubv10025477m.g, Carubv10012420m.g,
Carubv10003786m.g, Carubv10019736m.g, Carubv10026297m.g, Carubv10012470m.g, Carubv10010920m.g, Carubv10011115m.g, Carubv10022428m.g, Carubv10013091m.g, Carubv10007809m.g, Carubv10026473m.g, Carubv10007365m.g, Carubv10020425m.g, Carubv10011811m.g, Carubv10018432m.g, Carubv10011125m.g, Carubv10016169m.g, Carubv10002643m.g, Carubv10028180m.g, Carubv10006739m.g, Carubv10021648m.g, Carubv10010610m.g, Carubv10012836m.g, Carubv10026270m.g, Carubv10024352m.g, Carubv10021768m.g,
Carubv10022096m.g, Carubv10018572m.g, Carubv10018700m.g, Carubv10001119m.g, Carubv10010559m.g, Carubv10003912m.g, Carubv10015392m.g, Carubv10010522m.g, Carubv10021849m.g, Carubv10005143m.g, Carubv10024094m.g, Carubv10025183m.g, Carubv10023422m.g, Carubv10003970m.g, Carubv10013294m.g, Carubv10018280m.g, Carubv10004275m.g, Carubv10025182m.g, Carubv10015788m.g, Carubv10022177m.g, Carubv10000884m.g, Carubv10001435m.g, Carubv10028420m.g, Carubv10015574m.g, Carubv10025654m.g,
Carubv10015369m.g, Carubv10013792m.g, Carubv10005809m.g, Carubv10027216m.g, Carubv10027659m.g, Carubv10013899m.g, Carubv10014325m.g, Carubv10014785m.g, Carubv10004844m.g, Carubv10017033m.g, Carubv10016663m.g, Carubv10003152m.g, Carubv10001715m.g, Carubv10007021m.g, Carubv10010571m.g, Carubv10001932m.g, Carubv10006520m.g, Carubv10028571m.g, Carubv10013641m.g, Carubv10028132m.g, Carubv10011993m.g, Carubv10013173m.g, Carubv10002918m.g, Carubv10011741m.g, Carubv10012133m.g,
Carubv10028217m.g, Carubv10025932m.g, Carubv10008453m.g, Carubv10011055m.g, Carubv10003128m.g, Carubv10007634m.g, Carubv10017419m.g, Carubv10017433m.g, Carubv10025368m.g, Carubv10017645m.g, Carubv10024551m.g, Carubv10026711m.g, Carubv10004114m.g, Carubv10015896m.g, Carubv10012803m.g, Carubv10016661m.g, Carubv10013780m.g, Carubv10025461m.g, Carubv10012057m.g, Carubv10026264m.g, Carubv10024250m.g, Carubv10023463m.g, Carubv10018334m.g, Carubv10028602m.g, Carubv10019137m.g,
Carubv10009826m.g, Carubv10000823m.g, Carubv10022183m.g, Carubv10021058m.g, Carubv10019795m.g, Carubv10011867m.g, Carubv10007414m.g, Carubv10015333m.g, Carubv10001205m.g, Carubv10008222m.g, Carubv10008460m.g, Carubv10009454m.g, Carubv10006414m.g, Carubv10008376m.g, Carubv10025212m.g, Carubv10028384m.g, Carubv10024396m.g, Carubv10013856m.g, Carubv10005423m.g, Carubv10022660m.g, Carubv10004686m.g, Carubv10003039m.g, Carubv10010232m.g, Carubv10021297m.g, Carubv10016049m.g,
Carubv10024876m.g, Carubv10021904m.g, Carubv10014571m.g, Carubv10024890m.g, Carubv10010766m.g, Carubv10022410m.g, Carubv10006830m.g, Carubv10015922m.g, Carubv10007410m.g, Carubv10006043m.g, Carubv10016359m.g, Carubv10025734m.g, Carubv10015627m.g, Carubv10003117m.g, Carubv10015352m.g, Carubv10025050m.g, Carubv10000658m.g, Carubv10003476m.g, Carubv10000687m.g, Carubv10000481m.g, Carubv10000039m.g, Carubv10008303m.g, Carubv10027964m.g, Carubv10007592m.g, Carubv10010540m.g,
Carubv10020022m.g, Carubv10017646m.g, Carubv10003725m.g, Carubv10008456m.g, Carubv10028649m.g, Carubv10006035m.g, Carubv10025227m.g, Carubv10005475m.g, Carubv10019440m.g, Carubv10000739m.g, Carubv10011586m.g, Carubv10013230m.g, Carubv10027797m.g, Carubv10028063m.g, Carubv10025554m.g, Carubv10019213m.g, Carubv10019482m.g, Carubv10016512m.g, Carubv10023594m.g, Carubv10024155m.g, Carubv10013082m.g, Carubv10001149m.g, Carubv10001305m.g, Carubv10002331m.g, Carubv10009515m.g,
Carubv10023683m.g, Carubv10025210m.g, Carubv10015855m.g, Carubv10003332m.g, Carubv10023691m.g, Carubv10015255m.g, Carubv10016361m.g, Carubv10013183m.g, Carubv10025130m.g, Carubv10015382m.g, Carubv10012376m.g, Carubv10000393m.g, Carubv10002828m.g, Carubv10025579m.g, Carubv10002387m.g, Carubv10013404m.g, Carubv10028020m.g, Carubv10006934m.g, Carubv10020148m.g, Carubv10001538m.g, Carubv10023679m.g, Carubv10015463m.g, Carubv10007035m.g, Carubv10027145m.g, Carubv10006060m.g,
Carubv10002670m.g

Targets with a motif in a conserved element (1315):
Carubv10000080m.g, Carubv10000087m.g, Carubv10000093m.g, Carubv10000120m.g, Carubv10000143m.g, Carubv10000209m.g, Carubv10000232m.g, Carubv10000242m.g, Carubv10000248m.g, Carubv10000310m.g, Carubv10000321m.g, Carubv10000332m.g, Carubv10000347m.g, Carubv10000362m.g, Carubv10000363m.g, Carubv10000376m.g, Carubv10000381m.g, Carubv10000404m.g, Carubv10000475m.g, Carubv10000554m.g, Carubv10000560m.g, Carubv10000563m.g, Carubv10000569m.g, Carubv10000593m.g, Carubv10000607m.g,
Carubv10000633m.g, Carubv10000643m.g, Carubv10000684m.g, Carubv10000732m.g, Carubv10000775m.g, Carubv10000778m.g, Carubv10000826m.g, Carubv10000854m.g, Carubv10000876m.g, Carubv10000885m.g, Carubv10000905m.g, Carubv10000923m.g, Carubv10000936m.g, Carubv10000968m.g, Carubv10000978m.g, Carubv10000997m.g, Carubv10001014m.g, Carubv10001024m.g, Carubv10001029m.g, Carubv10001086m.g, Carubv10001096m.g, Carubv10001101m.g, Carubv10001127m.g, Carubv10001163m.g, Carubv10001220m.g,
Carubv10001231m.g, Carubv10001292m.g, Carubv10001299m.g, Carubv10001307m.g, Carubv10001345m.g, Carubv10001346m.g, Carubv10001405m.g, Carubv10001430m.g, Carubv10001448m.g, Carubv10001510m.g, Carubv10001526m.g, Carubv10001539m.g, Carubv10001583m.g, Carubv10001591m.g, Carubv10001620m.g, Carubv10001647m.g, Carubv10001657m.g, Carubv10001665m.g, Carubv10001670m.g, Carubv10001748m.g, Carubv10001749m.g, Carubv10001762m.g, Carubv10001771m.g, Carubv10001790m.g, Carubv10001794m.g,
Carubv10001819m.g, Carubv10001831m.g, Carubv10001870m.g, Carubv10001888m.g, Carubv10001902m.g, Carubv10001925m.g, Carubv10001956m.g, Carubv10001963m.g, Carubv10001965m.g, Carubv10001967m.g, Carubv10002006m.g, Carubv10002027m.g, Carubv10002053m.g, Carubv10002073m.g, Carubv10002075m.g, Carubv10002124m.g, Carubv10002136m.g, Carubv10002138m.g, Carubv10002162m.g, Carubv10002172m.g, Carubv10002207m.g, Carubv10002260m.g, Carubv10002282m.g, Carubv10002304m.g, Carubv10002395m.g,
Carubv10002401m.g, Carubv10002403m.g, Carubv10002440m.g, Carubv10002462m.g, Carubv10002469m.g, Carubv10002505m.g, Carubv10002543m.g, Carubv10002567m.g, Carubv10002570m.g, Carubv10002574m.g, Carubv10002579m.g, Carubv10002620m.g, Carubv10002621m.g, Carubv10002729m.g, Carubv10002735m.g, Carubv10002751m.g, Carubv10002752m.g, Carubv10002793m.g, Carubv10002848m.g, Carubv10002863m.g, Carubv10002889m.g, Carubv10002913m.g, Carubv10002932m.g, Carubv10002964m.g, Carubv10002983m.g,
Carubv10003049m.g, Carubv10003060m.g, Carubv10003068m.g, Carubv10003081m.g, Carubv10003135m.g, Carubv10003151m.g, Carubv10003155m.g, Carubv10003172m.g, Carubv10003173m.g, Carubv10003177m.g, Carubv10003178m.g, Carubv10003195m.g, Carubv10003213m.g, Carubv10003217m.g, Carubv10003251m.g, Carubv10003267m.g, Carubv10003279m.g, Carubv10003293m.g, Carubv10003326m.g, Carubv10003331m.g, Carubv10003335m.g, Carubv10003369m.g, Carubv10003383m.g, Carubv10003404m.g, Carubv10003412m.g,
Carubv10003429m.g, Carubv10003467m.g, Carubv10003498m.g, Carubv10003499m.g, Carubv10003501m.g, Carubv10003514m.g, Carubv10003522m.g, Carubv10003542m.g, Carubv10003547m.g, Carubv10003584m.g, Carubv10003586m.g, Carubv10003595m.g, Carubv10003609m.g, Carubv10003654m.g, Carubv10003670m.g, Carubv10003673m.g, Carubv10003692m.g, Carubv10003695m.g, Carubv10003710m.g, Carubv10003748m.g, Carubv10003752m.g, Carubv10003758m.g, Carubv10003760m.g, Carubv10003763m.g, Carubv10003765m.g,
Carubv10003769m.g, Carubv10003787m.g, Carubv10003819m.g, Carubv10003835m.g, Carubv10003859m.g, Carubv10003863m.g, Carubv10003916m.g, Carubv10003943m.g, Carubv10003963m.g, Carubv10003997m.g, Carubv10004006m.g, Carubv10004007m.g, Carubv10004008m.g, Carubv10004016m.g, Carubv10004034m.g, Carubv10004112m.g, Carubv10004124m.g, Carubv10004127m.g, Carubv10004146m.g, Carubv10004150m.g, Carubv10004154m.g, Carubv10004163m.g, Carubv10004175m.g, Carubv10004196m.g, Carubv10004229m.g,
Carubv10004232m.g, Carubv10004237m.g, Carubv10004255m.g, Carubv10004322m.g, Carubv10004327m.g, Carubv10004382m.g, Carubv10004388m.g, Carubv10004470m.g, Carubv10004473m.g, Carubv10004519m.g, Carubv10004610m.g, Carubv10004633m.g, Carubv10004636m.g, Carubv10004656m.g, Carubv10004691m.g, Carubv10004700m.g, Carubv10004733m.g, Carubv10004816m.g, Carubv10004830m.g, Carubv10004840m.g, Carubv10004887m.g, Carubv10004917m.g, Carubv10004931m.g, Carubv10004970m.g, Carubv10004979m.g,
Carubv10004980m.g, Carubv10004987m.g, Carubv10005058m.g, Carubv10005060m.g, Carubv10005097m.g, Carubv10005133m.g, Carubv10005210m.g, Carubv10005293m.g, Carubv10005360m.g, Carubv10005361m.g, Carubv10005386m.g, Carubv10005395m.g, Carubv10005399m.g, Carubv10005413m.g, Carubv10005453m.g, Carubv10005460m.g, Carubv10005483m.g, Carubv10005552m.g, Carubv10005586m.g, Carubv10005607m.g, Carubv10005633m.g, Carubv10005638m.g, Carubv10005665m.g, Carubv10005672m.g, Carubv10005699m.g,
Carubv10005706m.g, Carubv10005772m.g, Carubv10005790m.g, Carubv10005806m.g, Carubv10005810m.g, Carubv10005817m.g, Carubv10005841m.g, Carubv10005875m.g, Carubv10005920m.g, Carubv10005980m.g, Carubv10005999m.g, Carubv10006023m.g, Carubv10006027m.g, Carubv10006037m.g, Carubv10006072m.g, Carubv10006108m.g, Carubv10006191m.g, Carubv10006213m.g, Carubv10006215m.g, Carubv10006225m.g, Carubv10006234m.g, Carubv10006266m.g, Carubv10006275m.g, Carubv10006332m.g, Carubv10006348m.g,
Carubv10006351m.g, Carubv10006353m.g, Carubv10006355m.g, Carubv10006369m.g, Carubv10006371m.g, Carubv10006376m.g, Carubv10006416m.g, Carubv10006432m.g, Carubv10006443m.g, Carubv10006475m.g, Carubv10006494m.g, Carubv10006583m.g, Carubv10006584m.g, Carubv10006600m.g, Carubv10006619m.g, Carubv10006625m.g, Carubv10006629m.g, Carubv10006639m.g, Carubv10006649m.g, Carubv10006662m.g, Carubv10006668m.g, Carubv10006709m.g, Carubv10006714m.g, Carubv10006729m.g, Carubv10006775m.g,
Carubv10006788m.g, Carubv10006836m.g, Carubv10006853m.g, Carubv10006858m.g, Carubv10006862m.g, Carubv10006887m.g, Carubv10006900m.g, Carubv10006924m.g, Carubv10006949m.g, Carubv10006960m.g, Carubv10006962m.g, Carubv10006974m.g, Carubv10006989m.g, Carubv10007050m.g, Carubv10007062m.g, Carubv10007072m.g, Carubv10007089m.g, Carubv10007097m.g, Carubv10007130m.g, Carubv10007143m.g, Carubv10007150m.g, Carubv10007191m.g, Carubv10007228m.g, Carubv10007232m.g, Carubv10007241m.g,
Carubv10007249m.g, Carubv10007291m.g, Carubv10007322m.g, Carubv10007354m.g, Carubv10007444m.g, Carubv10007462m.g, Carubv10007468m.g, Carubv10007502m.g, Carubv10007505m.g, Carubv10007520m.g, Carubv10007569m.g, Carubv10007700m.g, Carubv10007703m.g, Carubv10007704m.g, Carubv10007713m.g, Carubv10007715m.g, Carubv10007717m.g, Carubv10007755m.g, Carubv10007766m.g, Carubv10007792m.g, Carubv10007815m.g, Carubv10007822m.g, Carubv10007833m.g, Carubv10008001m.g, Carubv10008021m.g,
Carubv10008024m.g, Carubv10008088m.g, Carubv10008113m.g, Carubv10008152m.g, Carubv10008200m.g, Carubv10008201m.g, Carubv10008231m.g, Carubv10008233m.g, Carubv10008246m.g, Carubv10008253m.g, Carubv10008283m.g, Carubv10008319m.g, Carubv10008388m.g, Carubv10008507m.g, Carubv10008619m.g, Carubv10008620m.g, Carubv10008631m.g, Carubv10008649m.g, Carubv10008677m.g, Carubv10008682m.g, Carubv10008688m.g, Carubv10008711m.g, Carubv10008720m.g, Carubv10008738m.g, Carubv10008764m.g,
Carubv10008781m.g, Carubv10008794m.g, Carubv10008821m.g, Carubv10008842m.g, Carubv10008849m.g, Carubv10008861m.g, Carubv10008867m.g, Carubv10008889m.g, Carubv10008902m.g, Carubv10008930m.g, Carubv10008948m.g, Carubv10008965m.g, Carubv10008970m.g, Carubv10008996m.g, Carubv10009044m.g, Carubv10009049m.g, Carubv10009057m.g, Carubv10009093m.g, Carubv10009163m.g, Carubv10009171m.g, Carubv10009204m.g, Carubv10009231m.g, Carubv10009235m.g, Carubv10009251m.g, Carubv10009282m.g
